A KEGG organism pathway
Organism: Thermosulfidibacter takaii (Prokaryotes > Bacteria > Thermosulfidibacterota > Thermosulfidibacter)
Derived from the reference map by orthology, which does not show that the pathway is active here.

Reaction sequence 1 (genes listed for only part of it):
1) D-Glucose 1-phosphate => UDP-glucose. UTP + D-Glucose 1-phosphate <=> Diphosphate + UDP-glucose (R00289, EC 2.7.7.9). Catalysed by UTP--glucose-1-phosphate uridylyltransferase: galU (TST_1136).
2) UDP-glucose => Amylose. Reaction R00292. No gene is listed for this step.
3) From the substrate of step 1: D-Glucose 1-phosphate => ADP-glucose. Reaction R00948. No gene is listed for this step.
4) ADP-glucose => Amylose. ADP-glucose + Amylose <=> ADP + Amylose (R02421, EC 2.4.1.21). Catalysed by starch synthase: glgA (TST_1559).
5) Amylose <=> Starch (R02110, EC 2.4.1.18). Catalysed by 1,4-alpha-glucan branching enzyme: TST_1205.

Further reactions:
* Starch => D-Glucose 1-phosphate. Starch + Orthophosphate <=> Amylose + D-Glucose 1-phosphate (R02111, EC 2.4.1.1). Catalysed by glycogen phosphorylase: glgP (TST_1560); 4-alpha-glucanotransferase: TST_1208.
* D-Glucose => D-Glucose 6-phosphate. ATP + D-Glucose <=> ADP + D-Glucose 6-phosphate (R00299, EC 2.7.1.2). Catalysed by glucokinase: glk (TST_0476).
* D-Glucose + ADP-glucose => alpha,alpha-Trehalose. ADP-glucose + D-Glucose <=> alpha,alpha-Trehalose + ADP (R08946, EC 2.4.1.245). Catalysed by trehalose synthase: treT (TST_0833).
* D-Glucose + UDP-glucose => alpha,alpha-Trehalose. UDP-glucose + D-Glucose <=> alpha,alpha-Trehalose + UDP (R11306, EC 2.4.1.245). Catalysed by trehalose synthase: treT.
* D-Glucose 6-phosphate <=> D-Fructose 6-phosphate (R00771, EC 5.3.1.9). Catalysed by glucose-6-phosphate isomerase: pgi (TST_1390).
* UDP-glucose + D-Glucose 6-phosphate => alpha,alpha'-Trehalose 6-phosphate. UDP-glucose + alpha-D-Glucose 6-phosphate <=> UDP + alpha,alpha'-Trehalose 6-phosphate (R02737, EC 2.4.1.15). Catalysed by trehalose 6-phosphate synthase/phosphatase: otsA (TST_0835).
* alpha,alpha'-Trehalose 6-phosphate => alpha,alpha-Trehalose. alpha,alpha'-Trehalose 6-phosphate + H2O <=> alpha,alpha-Trehalose + Orthophosphate (R02778, EC 3.1.3.12). Catalysed by trehalose 6-phosphate synthase/phosphatase: otsA.
* Maltose => D-Glucose + Amylose. Amylose + n D-Glucose <=> n Maltose (R05196, EC 2.4.1.25). Catalysed by 4-alpha-glucanotransferase: TST_1208.

The pathway described above: Starch and sucrose metabolism - Thermosulfidibacter takaii
KEGG pathway ttk00500
Class: Metabolism > Carbohydrate metabolism
